L-methionine biosynthesis via salvage pathway in Prevotella amnii DNF00058

Class: Amino-acid biosynthesis. Proteins placed by automatic annotation (unreviewed entries).

Other members. Genes: HMPREF9302_02575 (A0A096B1F2)
